Pathway: Viral life cycle - HIV-1 - Paremcibacter congregatus
KEGG pathway ecog03250
Organism: Paremcibacter congregatus (Prokaryotes > Bacteria > Alphaproteobacteria > Paremcibacter)
Derived from the reference map by orthology, which does not show that the pathway is active here.
Class: Genetic Information Processing > Information processing in viruses

Genes
- FIV45_02700: peptidylprolyl isomerase [K03767; EC 5.2.1.8]
- FIV45_05930: peptidylprolyl isomerase [K03767; EC 5.2.1.8]
- FIV45_08165: peptidylprolyl isomerase [K03767; EC 5.2.1.8]
- FIV45_10270: peptidylprolyl isomerase [K03767; EC 5.2.1.8]
- FIV45_17395: peptidylprolyl isomerase [K03767; EC 5.2.1.8]
